One subsystem of EMBL GEMs Micromonospora carbonacea DSM 43168, a genome-scale metabolic model of Micromonospora carbonacea DSM 43168: 5 reactions and 3 genes.
The model file names no subsystems; reactions are grouped by the subsystem or pathway that their identifiers have in BiGG, VMH, KEGG or MetaCyc, so a group may be only a fragment of its pathway.

- Reduced FMN + O2 + Taurine -> Aminoacetaldehyde + FMN + H+ + H2O + Sulfite in the cytosol. FMNH2 dependent monooxygenase, encoded by WP_074472655.1.
- Aminoacetaldehyde + H2O + Nicotinamide adenine dinucleotide -> Glycine + 2 H+ + Nicotinamide adenine dinucleotide - reduced in the cytosol. Aminoacetaldehyde oxidation, no gene assigned.
- 5 H+ + 3 Nicotinamide adenine dinucleotide phosphate - reduced + Sulfite -> 3 H2O + Hydrogen sulfide + 3 Nicotinamide adenine dinucleotide phosphate in the cytosol. Sulfite reductase (NADPH2) (EC 1.8.1.2), no gene assigned.
- H2O + Bimane conjugated mycothiol (mtb) -> 1D-myo-inositol 2-deoxy-D-glucopyranoside + Acetyl-cystine-bimane in the cytosol. MSHAMID, encoded by WP_074476633.1.
- Acetyl-CoA + Cys-1D-myo-inositol 2-deoxy-D-glucopyranoside -> Coenzyme A + Mycothiol (reduced) in the cytosol. Mycothiol synthase, encoded by WP_074472382.1.

Genes: WP_074472655.1, WP_074476633.1, WP_074472382.1

Subsystem: Sulfur metabolism